Fructose and mannose metabolism in Faecalibacterium prausnitzii ERR1022484
Subsystem of AGORA2 Faecalibacterium prausnitzii ERR1022484, a genome-scale metabolic model of Faecalibacterium prausnitzii ERR1022484, version 2.01. It holds 6 reactions and 14 genes.

reaction | equation | compartment | EC | gene rule | PMID
FBA2: D-Fructose 1-Phosphate D-Glyceraldehyde-3-Phosphate-Lyase | D-Fructose 1-phosphate ⇌ Dihydroxyacetone phosphate + D-Glyceraldehyde | cytosol | 4.1.2.13 | ERR1022484.contigs.RAST.CDS.1293 | -
HEX7: Hexokinase (D-Fructose:ATP) | ATP + D-Fructose → ADP + D-Fructose 6-phosphate + H+ | cytosol | 2.7.1.1, 2.7.1.4 | ERR1022484.contigs.RAST.CDS.2252 or ERR1022484.contigs.RAST.CDS.1709 | -
MAN6PI: Mannose-6-Phosphate Isomerase | D-Mannose 6-phosphate ⇌ D-Fructose 6-phosphate | cytosol | 5.3.1.8 | ERR1022484.contigs.RAST.CDS.1431 or ERR1022484.contigs.RAST.CDS.869 or ERR1022484.contigs.RAST.CDS.1030 | -
MAN1PT2: Mannose-1-Phosphate Guanylyltransferase (GDP) | GDP + H+ + D-Mannose 1-phosphate → GDP-alpha-D-mannose(2-) + phosphate | cytosol | 2.7.7.22 | ERR1022484.contigs.RAST.CDS.1031 or ERR1022484.contigs.RAST.CDS.870 | -
MANA4: Alpha-galactosidase (EC 3.2.1.22) | H2O + mannotriose (beta-1,4) ⇌ D-Galactose + Melibiose | cytosol | 3.2.1.22 | ERR1022484.contigs.RAST.CDS.2519 | -
PMANM: Phosphomannomutase | D-Mannose 1-phosphate ⇌ D-Mannose 6-phosphate | cytosol | 5.4.2.8 | ERR1022484.contigs.RAST.CDS.871 or ERR1022484.contigs.RAST.CDS.1430 or ERR1022484.contigs.RAST.CDS.3174 or ERR1022484.contigs.RAST.CDS.1032 or ERR1022484.contigs.RAST.CDS.1141 | -

Genes: ERR1022484.contigs.RAST.CDS.1293, ERR1022484.contigs.RAST.CDS.2252, ERR1022484.contigs.RAST.CDS.1709, ERR1022484.contigs.RAST.CDS.1031, ERR1022484.contigs.RAST.CDS.870, ERR1022484.contigs.RAST.CDS.1431, ERR1022484.contigs.RAST.CDS.869, ERR1022484.contigs.RAST.CDS.1030, ERR1022484.contigs.RAST.CDS.2519, ERR1022484.contigs.RAST.CDS.871, ERR1022484.contigs.RAST.CDS.1430, ERR1022484.contigs.RAST.CDS.3174, ERR1022484.contigs.RAST.CDS.1032, ERR1022484.contigs.RAST.CDS.1141